One subsystem of EMBL GEMs Caldalkalibacillus thermarum TA2 A1, a genome-scale metabolic model of Caldalkalibacillus thermarum TA2 A1: 97 reactions and 40 genes.
The model file names no subsystems; reactions are grouped by the subsystem or pathway that their identifiers have in BiGG, VMH, KEGG or MetaCyc, so a group may be only a fragment of its pathway.

1. 1,2 diacylglycerol transport via flipping (periplasm to cytoplasm, n-C12:0)
   1,2-Diacyl-sn-glycerol (didodecanoyl, n-C12:0) [periplasm] => 1,2-Diacyl-sn-glycerol (didodecanoyl, n-C12:0) [cytosol]

2. 1,2 diacylglycerol transport via flipping (periplasm to cytoplasm, n-C14:0)
   1,2-Diacyl-sn-glycerol (ditetradecanoyl, n-C14:0) [periplasm] => 1,2-Diacyl-sn-glycerol (ditetradecanoyl, n-C14:0) [cytosol]

3. 1,2 diacylglycerol transport via flipping (periplasm to cytoplasm, n-C16:0)
   1,2-Diacyl-sn-glycerol (dihexadecanoyl, n-C16:0) [periplasm] => 1,2-Diacyl-sn-glycerol (dihexadecanoyl, n-C16:0) [cytosol]

4. 1,2 diacylglycerol transport via flipping (periplasm to cytoplasm, n-C16:1)
   1,2-Diacyl-sn-glycerol (dihexadec-9-enoyl, n-C16:1) [periplasm] => 1,2-Diacyl-sn-glycerol (dihexadec-9-enoyl, n-C16:1) [cytosol]

5. 1,2 diacylglycerol transport via flipping (periplasm to cytoplasm, n-C18:0)
   1,2-Diacyl-sn-glycerol (dioctadecanoyl, n-C18:0) [periplasm] => 1,2-Diacyl-sn-glycerol (dioctadecanoyl, n-C18:0) [cytosol]

6. 1,2 diacylglycerol transport via flipping (periplasm to cytoplasm, n-C18:1)
   1,2-Diacyl-sn-glycerol (dioctadec-11-enoyl, n-C18:1) [periplasm] => 1,2-Diacyl-sn-glycerol (dioctadec-11-enoyl, n-C18:1) [cytosol]

7. 2-Acyl-sn-glycero-3-phosphatidate (n-C18:1) transporter via facilitated diffusion (periplasm)
   2-octadec-11-enoyl-sn-glycerol 3-phosphate [periplasm] => 2-octadec-11-enoyl-sn-glycerol 3-phosphate [cytosol]

8. 2-Acyl-sn-glycero-3-phosphoethanolamine (n-C12:0) transporter via facilitated diffusion (periplasm)
   2-Acyl-sn-glycero-3-phosphoethanolamine (n-C12:0) [periplasm] => 2-Acyl-sn-glycero-3-phosphoethanolamine (n-C12:0) [cytosol]

9. 2-Acyl-sn-glycero-3-phosphoethanolamine (n-C14:0) transporter via facilitated diffusion (periplasm)
   2-Acyl-sn-glycero-3-phosphoethanolamine (n-C14:0) [periplasm] => 2-Acyl-sn-glycero-3-phosphoethanolamine (n-C14:0) [cytosol]

10. 2-Acyl-sn-glycero-3-phosphoethanolamine (n-C14:1) transporter via facilitated diffusion (periplasm)
   2-Acyl-sn-glycero-3-phosphoethanolamine (n-C14:1) [periplasm] => 2-Acyl-sn-glycero-3-phosphoethanolamine (n-C14:1) [cytosol]

11. 2-Acyl-sn-glycero-3-phosphoethanolamine (n-C16:0) transporter via facilitated diffusion (periplasm)
   2-Acyl-sn-glycero-3-phosphoethanolamine (n-C16:0) [periplasm] => 2-Acyl-sn-glycero-3-phosphoethanolamine (n-C16:0) [cytosol]

12. 2-Acyl-sn-glycero-3-phosphoethanolamine (n-C16:1) transporter via facilitated diffusion (periplasm)
   2-Acyl-sn-glycero-3-phosphoethanolamine (n-C16:1) [periplasm] => 2-Acyl-sn-glycero-3-phosphoethanolamine (n-C16:1) [cytosol]

13. 2-Acyl-sn-glycero-3-phosphoethanolamine (n-C18:0) transporter via facilitated diffusion (periplasm)
   2-Acyl-sn-glycero-3-phosphoethanolamine (n-C18:0) [periplasm] => 2-Acyl-sn-glycero-3-phosphoethanolamine (n-C18:0) [cytosol]

14. 2-Acyl-sn-glycero-3-phosphoglycerol (n-C14:0) transporter via facilitated diffusion (periplasm)
   2-Acyl-sn-glycero-3-phosphoglycerol (n-C14:0) [periplasm] => 2-Acyl-sn-glycero-3-phosphoglycerol (n-C14:0) [cytosol]

15. 2DHGLCNkt tpp
   H+ [periplasm] + 2-Dehydro-D-gluconate [periplasm] => H+ [cytosol] + 2-Dehydro-D-gluconate [cytosol]

16. H+/Isovalerate symport (periplasm)
   H+ [periplasm] + 3-Methylbutanoic acid [periplasm] => H+ [cytosol] + 3-Methylbutanoic acid [cytosol]
   Genes: WP_007504217.1

17. Na+/Isovalerate symport (periplasm)
   Sodium [periplasm] + 3-Methylbutanoic acid [periplasm] => Sodium [cytosol] + 3-Methylbutanoic acid [cytosol]
   Genes: WP_007504217.1

18. 4-hydroxybenzoaldehyde transport in via proton symport  (periplasm)
   H+ [periplasm] + 4-Hydroxybenzaldehyde [periplasm] => H+ [cytosol] + 4-Hydroxybenzaldehyde [cytosol]

19. 4 hydroxyphenylacetate transport in via proton symport periplasm
   H+ [periplasm] + 4-Hydroxyphenylacetate [periplasm] => H+ [cytosol] + 4-Hydroxyphenylacetate [cytosol]
   Genes: WP_007502826.1 or WP_007504098.1

20. Acetate reversible transport via proton symport (periplasm)
   Acetate [periplasm] + H+ [periplasm] <=> Acetate [cytosol] + H+ [cytosol]
   Genes: WP_007504217.1

21. Na+/Acetate symport (periplasm)
   Acetate [periplasm] + Sodium [periplasm] <=> Acetate [cytosol] + Sodium [cytosol]
   Genes: WP_007504217.1

22. D-alanyl-D-alanine (DalaDala) transport via ABC system (periplasm)
   ATP [cytosol] + H2O [cytosol] + D-Alanyl-D-alanine [periplasm] => ADP [cytosol] + D-Alanyl-D-alanine [cytosol] + H+ [cytosol] + Phosphate [cytosol]

23. L-arabinose transport via proton antiport (periplasm)
   L-Arabinose [cytosol] + H+ [periplasm] => H+ [cytosol] + L-Arabinose [periplasm]
   Genes: WP_007504026.1

24. Arsenite transporter via sodium antiport (periplasm)
   Arsenite [cytosol] + Sodium [periplasm] => Sodium [cytosol] + Arsenite [periplasm]
   Genes: WP_007504276.1

25. L-aspartate transport in via proton symport (periplasm)
   L-Aspartate [periplasm] + H+ [periplasm] => L-Aspartate [cytosol] + H+ [cytosol]
   Genes: WP_083813833.1

26. Butanesulfonate transport via ABC system (periplasm)
   ATP [cytosol] + H2O [cytosol] + Butanesulfonate [periplasm] => ADP [cytosol] + Butanesulfonate [cytosol] + H+ [cytosol] + Phosphate [cytosol]
   Genes: (WP_007502599.1 and WP_007502696.1 and WP_042685507.1) or (WP_007502691.1 and WP_007502696.1 and WP_042684019.1)

27. Butyrate transport via proton symport, reversible (periplasm)
   Butyrate (n-C4:0) [periplasm] + H+ [periplasm] <=> Butyrate (n-C4:0) [cytosol] + H+ [cytosol]
   Genes: WP_007504217.1 or WP_007504471.1

28. Butyrate transport via sodium symport (periplasm)
   Butyrate (n-C4:0) [periplasm] + Sodium [periplasm] => Butyrate (n-C4:0) [cytosol] + Sodium [cytosol]
   Genes: WP_007504217.1

29. Benzaldehyde transport in via proton symport (periplasm)
   H+ [periplasm] + Benzaldehyde [periplasm] => H+ [cytosol] + Benzaldehyde [cytosol]

30. Benzoate transport in via proton symport (periplasm)
   H+ [periplasm] + Benzoate [periplasm] => H+ [cytosol] + Benzoate [cytosol]
   Genes: WP_007502960.1

31. Catechol transport via diffusion   periplasm
   Catechol [periplasm] <=> Catechol [cytosol]

32. CO2 transporter via diffusion (periplasm)
   CO2 [periplasm] <=> CO2 [cytosol]
   Genes: none (spontaneous)

33. Ethanol reversible transport via diffusion (periplasm)
   Ethanol [periplasm] <=> Ethanol [cytosol]
   Genes: none (spontaneous)

34. D-fructose transport via PEP:Pyr PTS (periplasm)
   Phosphoenolpyruvate [cytosol] + D-Fructose [periplasm] => D-Fructose 1-phosphate [cytosol] + Pyruvate [cytosol]

35. Pyruvate reversible transport via proton symport (periplasm)
   H+ [periplasm] + Pyruvate [periplasm] <=> H+ [cytosol] + Pyruvate [cytosol]
   Genes: WP_007504217.1

36. Sn-glycerol-3-phosphoglycerol transport via ABC system (periplasm)
   ATP [cytosol] + H2O [cytosol] + Glycerophosphoglycerol [periplasm] => ADP [cytosol] + Glycerophosphoglycerol [cytosol] + H+ [cytosol] + Phosphate [cytosol]

37. D-glucuronate transport via proton symport, reversible (periplasm)
   D-Glucuronate [periplasm] + H+ [periplasm] <=> D-Glucuronate [cytosol] + H+ [cytosol]
   Genes: WP_007504580.1

38. L-glutamate transport via proton symport, reversible (periplasm)
   L-Glutamate [periplasm] + H+ [periplasm] <=> L-Glutamate [cytosol] + H+ [cytosol]
   Genes: WP_083813833.1

39. Glycerol-3-phosphate : phosphate antiporter (periplasm)
   Phosphate [cytosol] + Glycerol 3-phosphate [periplasm] => Glycerol 3-phosphate [cytosol] + Phosphate [periplasm]

40. H2O transport via diffusion (periplasm)
   H2O [periplasm] <=> H2O [cytosol]
   Genes: none (spontaneous)

41. Hydrogen transport diffusion (periplasm)
   H2 [periplasm] <=> H2 [cytosol]
   Genes: none (spontaneous)

42. Hexanoate transport via proton symport, reversible (periplasm)
   H+ [periplasm] + Hexanoate (n-C6:0) [periplasm] <=> H+ [cytosol] + Hexanoate (n-C6:0) [cytosol]
   Genes: WP_007504471.1

43. L-isoleucine transport via ABC system (periplasm)
   ATP [cytosol] + H2O [cytosol] + L-Isoleucine [periplasm] => ADP [cytosol] + H+ [cytosol] + L-Isoleucine [cytosol] + Phosphate [cytosol]
   Genes: WP_007505869.1 and WP_007505870.1 and WP_007505874.1 and WP_007505875.1 and WP_042685926.1

44. Lactose transport via proton aniport (periplasm)
   Lactose [cytosol] + H+ [periplasm] => H+ [cytosol] + Lactose [periplasm]
   Genes: WP_007504026.1

45. L-leucine transport via ABC system (periplasm)
   ATP [cytosol] + H2O [cytosol] + L-Leucine [periplasm] => ADP [cytosol] + H+ [cytosol] + L-Leucine [cytosol] + Phosphate [cytosol]
   Genes: WP_007505869.1 and WP_007505870.1 and WP_007505874.1 and WP_007505875.1 and WP_042685926.1

46. L-lysine transport via ABC system (periplasm), EC 3.6.3.21
   ATP [cytosol] + H2O [cytosol] + L-Lysine [periplasm] => ADP [cytosol] + H+ [cytosol] + L-Lysine [cytosol] + Phosphate [cytosol]
   Genes: WP_007502895.1 and WP_042686172.1

47. Melibiose transport in via antiport (periplasm)
   Melibiose [cytosol] + H+ [periplasm] => H+ [cytosol] + Melibiose [periplasm]
   Genes: WP_007504026.1

48. Methanol reversible transport via diffusion (periplasm)
   Methanol [periplasm] <=> Methanol [cytosol]
   Genes: none (spontaneous)

49. Methanesulfonate transport via ABC system (periplasm)
   ATP [cytosol] + H2O [cytosol] + Methanesulfonate [periplasm] => ADP [cytosol] + H+ [cytosol] + Methanesulfonate [cytosol] + Phosphate [cytosol]
   Genes: (WP_007502599.1 and WP_007502696.1 and WP_042685507.1) or (WP_007502691.1 and WP_007502696.1 and WP_042684019.1)

50. Oxalate:Formate antiporter (periplasm)
   Formate [cytosol] + Oxalate [periplasm] <=> Oxalate [cytosol] + Formate [periplasm]

51. Phosphatidate transport via ABC system (n-C12:0, periplasm)
   ATP [cytosol] + H2O [cytosol] + 1,2-didodecanoyl-sn-glycerol 3-phosphate [cytosol] => ADP [cytosol] + H+ [cytosol] + Phosphate [cytosol] + 1,2-didodecanoyl-sn-glycerol 3-phosphate [periplasm]
   Genes: WP_007502557.1 or WP_007505555.1

52. Phosphatidate transport via ABC system (n-C14:0, periplasm)
   ATP [cytosol] + H2O [cytosol] + 1,2-ditetradecanoyl-sn-glycerol 3-phosphate [cytosol] => ADP [cytosol] + H+ [cytosol] + Phosphate [cytosol] + 1,2-ditetradecanoyl-sn-glycerol 3-phosphate [periplasm]
   Genes: WP_007502557.1 or WP_007505555.1

53. Phosphatidate transport via ABC system (n-C16:0, periplasm)
   ATP [cytosol] + H2O [cytosol] + 1,2-dihexadecanoyl-sn-glycerol 3-phosphate [cytosol] => ADP [cytosol] + H+ [cytosol] + Phosphate [cytosol] + 1,2-dihexadecanoyl-sn-glycerol 3-phosphate [periplasm]
   Genes: WP_007502557.1 or WP_007505555.1

54. Phosphatidate transport via ABC system (n-C16:1, periplasm)
   ATP [cytosol] + H2O [cytosol] + 1,2-dihexadec-9-enoyl-sn-glycerol 3-phosphate [cytosol] => ADP [cytosol] + H+ [cytosol] + Phosphate [cytosol] + 1,2-dihexadec-9-enoyl-sn-glycerol 3-phosphate [periplasm]
   Genes: WP_007502557.1 or WP_007505555.1

55. Phosphatidate transport via ABC system (n-C18:0, periplasm)
   ATP [cytosol] + H2O [cytosol] + 1,2-dioctadecanoyl-sn-glycerol 3-phosphate [cytosol] => ADP [cytosol] + H+ [cytosol] + Phosphate [cytosol] + 1,2-dioctadecanoyl-sn-glycerol 3-phosphate [periplasm]
   Genes: WP_007502557.1 or WP_007505555.1

56. Phosphatidate transport via ABC system (n-C18:1, periplasm)
   ATP [cytosol] + H2O [cytosol] + 1,2-dioctadec-11-enoyl-sn-glycerol 3-phosphate [cytosol] => ADP [cytosol] + H+ [cytosol] + Phosphate [cytosol] + 1,2-dioctadec-11-enoyl-sn-glycerol 3-phosphate [periplasm]
   Genes: WP_007502557.1 or WP_007505555.1

57. Phosphatidylethanolamine transport via ABC system (n-C12:0, periplasm)
   ATP [cytosol] + H2O [cytosol] + Phosphatidylethanolamine (didodecanoyl, n-C12:0) [cytosol] => ADP [cytosol] + H+ [cytosol] + Phosphate [cytosol] + Phosphatidylethanolamine (didodecanoyl, n-C12:0) [periplasm]
   Genes: WP_007502557.1 or WP_007505555.1

58. Phosphatidylethanolamine transport via ABC system (n-C14:0, periplasm)
   ATP [cytosol] + H2O [cytosol] + Phosphatidylethanolamine (ditetradecanoyl, n-C14:0) [cytosol] => ADP [cytosol] + H+ [cytosol] + Phosphate [cytosol] + Phosphatidylethanolamine (ditetradecanoyl, n-C14:0) [periplasm]
   Genes: WP_007502557.1 or WP_007505555.1

59. Phosphatidylethanolamine transport via ABC system (n-C14:1, periplasm)
   ATP [cytosol] + H2O [cytosol] + Phosphatidylethanolamine (ditetradec-7-enoyl, n-C14:1) [cytosol] => ADP [cytosol] + H+ [cytosol] + Phosphate [cytosol] + Phosphatidylethanolamine (ditetradec-7-enoyl, n-C14:1) [periplasm]
   Genes: WP_007502557.1 or WP_007505555.1

60. Phosphatidylethanolamine transport via ABC system (n-C16:0, periplasm)
   ATP [cytosol] + H2O [cytosol] + Phosphatidylethanolamine (dihexadecanoyl, n-C16:0) [cytosol] => ADP [cytosol] + H+ [cytosol] + Phosphate [cytosol] + Phosphatidylethanolamine (dihexadecanoyl, n-C16:0) [periplasm]
   Genes: WP_007502557.1 or WP_007505555.1

61. Phosphatidylethanolamine transport via ABC system (n-C16:1, periplasm)
   ATP [cytosol] + H2O [cytosol] + Phosphatidylethanolamine (dihexadec-9enoyl, n-C16:1) [cytosol] => ADP [cytosol] + H+ [cytosol] + Phosphate [cytosol] + Phosphatidylethanolamine (dihexadec-9enoyl, n-C16:1) [periplasm]
   Genes: WP_007502557.1 or WP_007505555.1

62. Phosphatidylethanolamine transport via ABC system (n-C18:0, periplasm)
   ATP [cytosol] + H2O [cytosol] + Phosphatidylethanolamine (dioctadecanoyl, n-C18:0) [cytosol] => ADP [cytosol] + H+ [cytosol] + Phosphate [cytosol] + Phosphatidylethanolamine (dioctadecanoyl, n-C18:0) [periplasm]
   Genes: WP_007502557.1 or WP_007505555.1

63. Phosphatidylglycerol transport via ABC system (n-C12:0, periplasm)
   ATP [cytosol] + H2O [cytosol] + Phosphatidylglycerol (didodecanoyl, n-C12:0) [cytosol] => ADP [cytosol] + H+ [cytosol] + Phosphate [cytosol] + Phosphatidylglycerol (didodecanoyl, n-C12:0) [periplasm]
   Genes: WP_007502557.1 or WP_007505555.1

64. Phosphatidylglycerol transport via ABC system (n-C14:0, periplasm)
   ATP [cytosol] + H2O [cytosol] + Phosphatidylglycerol (ditetradecanoyl, n-C14:0) [cytosol] => ADP [cytosol] + H+ [cytosol] + Phosphate [cytosol] + Phosphatidylglycerol (ditetradecanoyl, n-C14:0) [periplasm]
   Genes: WP_007502557.1 or WP_007505555.1

65. Phosphatidylglycerol transport via ABC system (n-C16:0, periplasm)
   ATP [cytosol] + H2O [cytosol] + Phosphatidylglycerol (dihexadecanoyl, n-C16:0) [cytosol] => ADP [cytosol] + H+ [cytosol] + Phosphate [cytosol] + Phosphatidylglycerol (dihexadecanoyl, n-C16:0) [periplasm]
   Genes: WP_007502557.1 or WP_007505555.1

66. Phosphatidylglycerol transport via ABC system (n-C16:1, periplasm)
   ATP [cytosol] + H2O [cytosol] + Phosphatidylglycerol (dihexadec-9-enoyl, n-C16:1) [cytosol] => ADP [cytosol] + H+ [cytosol] + Phosphate [cytosol] + Phosphatidylglycerol (dihexadec-9-enoyl, n-C16:1) [periplasm]
   Genes: WP_007502557.1 or WP_007505555.1

67. Phosphatidylglycerol transport via ABC system (n-C18:0, periplasm)
   ATP [cytosol] + H2O [cytosol] + Phosphatidylglycerol (dioctadecanoyl, n-C18:0) [cytosol] => ADP [cytosol] + H+ [cytosol] + Phosphate [cytosol] + Phosphatidylglycerol (dioctadecanoyl, n-C18:0) [periplasm]
   Genes: WP_007502557.1 or WP_007505555.1

68. Phosphatidylglycerol transport via ABC system (n-C18:1, periplasm)
   ATP [cytosol] + H2O [cytosol] + Phosphatidylglycerol (dioctadec-11-enoyl, n-C18:1) [cytosol] => ADP [cytosol] + H+ [cytosol] + Phosphate [cytosol] + Phosphatidylglycerol (dioctadec-11-enoyl, n-C18:1) [periplasm]
   Genes: WP_007502557.1 or WP_007505555.1

69. Phosphatidylglycerophosphate transport via ABC system (n-C12:0, periplasm)
   ATP [cytosol] + H2O [cytosol] + Phosphatidylglycerophosphate (didodecanoyl, n-C12:0) [cytosol] => ADP [cytosol] + H+ [cytosol] + Phosphate [cytosol] + Phosphatidylglycerophosphate (didodecanoyl, n-C12:0) [periplasm]
   Genes: WP_007502557.1 or WP_007505555.1

70. Phosphatidylglycerophosphate transport via ABC system (n-C14:0, periplasm)
   ATP [cytosol] + H2O [cytosol] + Phosphatidylglycerophosphate (ditetradecanoyl, n-C14:0) [cytosol] => ADP [cytosol] + H+ [cytosol] + Phosphate [cytosol] + Phosphatidylglycerophosphate (ditetradecanoyl, n-C14:0) [periplasm]
   Genes: WP_007502557.1 or WP_007505555.1

71. Phosphatidylglycerophosphate transport via ABC system (n-C16:0, periplasm)
   ATP [cytosol] + H2O [cytosol] + Phosphatidylglycerophosphate (dihexadecanoyl, n-C16:0) [cytosol] => ADP [cytosol] + H+ [cytosol] + Phosphate [cytosol] + Phosphatidylglycerophosphate (dihexadecanoyl, n-C16:0) [periplasm]
   Genes: WP_007502557.1 or WP_007505555.1

72. Phosphatidylglycerophosphate transport via ABC system (n-C16:1, periplasm)
   ATP [cytosol] + H2O [cytosol] + Phosphatidylglycerophosphate (dihexadec-9-enoyl, n-C16:1) [cytosol] => ADP [cytosol] + H+ [cytosol] + Phosphate [cytosol] + Phosphatidylglycerophosphate (dihexadec-9-enoyl, n-C16:1) [periplasm]
   Genes: WP_007502557.1 or WP_007505555.1

73. Phosphatidylglycerophosphate transport via ABC system (n-C18:0, periplasm)
   ATP [cytosol] + H2O [cytosol] + Phosphatidylglycerophosphate (dioctadecanoyl, n-C18:0) [cytosol] => ADP [cytosol] + H+ [cytosol] + Phosphate [cytosol] + Phosphatidylglycerophosphate (dioctadecanoyl, n-C18:0) [periplasm]
   Genes: WP_007502557.1 or WP_007505555.1

74. Phosphatidylglycerophosphate transport via ABC system (n-C18:1, periplasm)
   ATP [cytosol] + H2O [cytosol] + Phosphatidylglycerophosphate (dioctadec-11-enoyl, n-C18:1) [cytosol] => ADP [cytosol] + H+ [cytosol] + Phosphate [cytosol] + Phosphatidylglycerophosphate (dioctadec-11-enoyl, n-C18:1) [periplasm]
   Genes: WP_007502557.1 or WP_007505555.1

75. Protoheme transport via ABC system (periplasm), EC 3.6.3.41
   ATP [cytosol] + H2O [cytosol] + Protoheme [cytosol] => ADP [cytosol] + H+ [cytosol] + Phosphate [cytosol] + Protoheme [periplasm]
   Genes: WP_007506356.1 and WP_007506358.1 and WP_007506364.1

76. Pantothenate sodium symporter (periplasm)
   Sodium [periplasm] + (R)-Pantothenate [periplasm] => Sodium [cytosol] + (R)-Pantothenate [cytosol]
   Genes: WP_007502980.1

77. H+/Propionate symporter (periplasm)
   H+ [periplasm] + Propionate (n-C3:0) [periplasm] => H+ [cytosol] + Propionate (n-C3:0) [cytosol]
   Genes: WP_007504217.1

78. Na+/Propionate symporter (periplasm)
   Sodium [periplasm] + Propionate (n-C3:0) [periplasm] => Sodium [cytosol] + Propionate (n-C3:0) [cytosol]
   Genes: WP_007504217.1 or WP_007506423.1

79. Na+/Proline-L symporter (periplasm)
   Sodium [periplasm] + L-Proline [periplasm] => Sodium [cytosol] + L-Proline [cytosol]
   Genes: WP_007506423.1

80. Putrescine transport via ABC system (periplasm), EC 3.6.3.31
   ATP [cytosol] + H2O [cytosol] + Putrescine [periplasm] => ADP [cytosol] + H+ [cytosol] + Phosphate [cytosol] + Putrescine [cytosol]
   Genes: WP_007506214.1

81. Pyruvate transport via sodium symport
   Sodium [periplasm] + Pyruvate [periplasm] => Sodium [cytosol] + Pyruvate [cytosol]
   Genes: WP_007504217.1

82. D-ribose transport via ABC system (periplasm), EC 3.6.3.17
   ATP [cytosol] + H2O [cytosol] + D-Ribose [periplasm] => ADP [cytosol] + H+ [cytosol] + Phosphate [cytosol] + D-Ribose [cytosol]
   Genes: WP_042684396.1

83. L-serine via sodium symport (periplasm)
   Sodium [periplasm] + L-Serine [periplasm] => Sodium [cytosol] + L-Serine [cytosol]
   Genes: WP_007503416.1

84. Taurine transport via ABC system (periplasm), EC 3.6.3.36
   ATP [cytosol] + H2O [cytosol] + Taurine [periplasm] => ADP [cytosol] + H+ [cytosol] + Phosphate [cytosol] + Taurine [cytosol]
   Genes: (WP_007502599.1 and WP_007502696.1 and WP_042685507.1) or (WP_007502691.1 and WP_007502696.1 and WP_042684019.1)

85. UHBZ1t LPAREN pp RPAREN
   H+ [periplasm] + 4-Hydroxybenzoate [periplasm] <=> 4-Hydroxybenzoate [cytosol] + H+ [cytosol]

86. L-valine transport via ABC system (periplasm)
   ATP [cytosol] + H2O [cytosol] + L-Valine [periplasm] => ADP [cytosol] + H+ [cytosol] + Phosphate [cytosol] + L-Valine [cytosol]
   Genes: WP_007505869.1 and WP_007505870.1 and WP_007505874.1 and WP_007505875.1 and WP_042685926.1

87. Arsenate reversible transport via symport (periplasm)
   H+ [periplasm] + Arsenate [periplasm] <=> Arsenate [cytosol] + H+ [cytosol]

88. Arsenate transporter via sodium antiport (periplasm)
   Arsenate [cytosol] + Sodium [periplasm] => Sodium [cytosol] + Arsenate [periplasm]
   Genes: WP_007504276.1

89. L-cysteine export via ABC system (cytoplasm to periplasm), EC 3.6.3.21
   ATP [cytosol] + L-Cysteine [cytosol] + H2O [cytosol] => ADP [cytosol] + H+ [cytosol] + Phosphate [cytosol] + L-Cysteine [periplasm]
   Genes: WP_007505421.1 and WP_007505423.1

90. L-cysteine uptake via ABC system (periplasm), EC 3.6.3.21
   ATP [cytosol] + H2O [cytosol] + L-Cysteine [periplasm] => ADP [cytosol] + L-Cysteine [cytosol] + H+ [cytosol] + Phosphate [cytosol]
   Genes: WP_007506235.1 and WP_007506238.1 and WP_042684109.1

91. L-cysteine export via facilitated transport
   L-Cysteine [cytosol] => L-Cysteine [periplasm]
   Genes: WP_007504231.1

92. D-arabinose transport via proton symport (periplasm)
   H+ [periplasm] + D Arabinose [periplasm] => H+ [cytosol] + D Arabinose [cytosol]

93. D-arabinose transport via proton antiport (periplasm)
   H+ [periplasm] + D Arabinose [cytosol] => H+ [cytosol] + D Arabinose [periplasm]
   Genes: WP_007503919.1 or WP_007504026.1

94. Glutathione export via ABC system (cytoplasm to periplasm)
   ATP [cytosol] + Reduced glutathione [cytosol] + H2O [cytosol] => ADP [cytosol] + H+ [cytosol] + Phosphate [cytosol] + Reduced glutathione [periplasm]
   Genes: WP_007505554.1 or (WP_007505421.1 and WP_007505423.1)

95. Reduced glutathione via ABC system (periplasm)
   ATP [cytosol] + H2O [cytosol] + Reduced glutathione [periplasm] => ADP [cytosol] + Reduced glutathione [cytosol] + H+ [cytosol] + Phosphate [cytosol]

96. L-threonine efflux transport via proton antiport (periplasm)
   L-Threonine [cytosol] + H+ [periplasm] => H+ [cytosol] + L-Threonine [periplasm]
   Genes: WP_007502334.1

97. L-threonine  via sodium symport (periplasm)
   Sodium [periplasm] + L-Threonine [periplasm] => Sodium [cytosol] + L-Threonine [cytosol]
   Genes: WP_007503416.1

Subsystem: Transport, Inner Membrane